Glyoxylate cycle in Sphingomonas ginsenosidimutans

Class: Carbohydrate metabolism. Proteins placed by automatic annotation (unreviewed entries).

Sub-pathway: (S)-malate from isocitrate
Step 2 of 2: malate synthase (EC 2.3.3.9). Genes: glcB (COA17_10375, A0A2A4HZB3)
  glyoxylate + acetyl-CoA + H2O = (S)-malate + CoA + H(+) [RHEA:18181]
